Phosphatidylethanolamine biosynthesis in Streptomyces uncialis

Class: Phospholipid metabolism. Proteins placed by automatic annotation (unreviewed entries).

Sub-pathway: phosphatidylethanolamine from CDP-diacylglycerol
Step 2 of 2: phosphatidylserine decarboxylase (EC 4.1.1.65). Genes: psd (AB852_19605, A0A1Q4V749)
  a 1,2-diacyl-sn-glycero-3-phospho-L-serine + H(+) = a 1,2-diacyl-sn-glycero-3-phosphoethanolamine + CO2 [RHEA:20828]
